# Cell cycle organisation > mitosis and meiosis > meiotic recombination > meiotic initiation > regulatory protein (DYAD/SWI1)

Organism: Digitaria exilis
Source: MapMan bin assignment (PLAZA 5.0)

Genes assigned to this bin (4):
Dexi9B01G0013550, Dexi3B01G0037800, Dexi3A01G0035890, Dexi9A01G0015020

Identifier: 13.3.5.1.2
Parent bin: Cell cycle organisation > mitosis and meiosis > meiotic recombination > meiotic initiation
